A KEGG organism pathway
Organism: Botrytis cinerea (gray mold) (Eukaryotes > Fungi > Ascomycetes > Leotiomycetes)
Projected from a reference pathway through KEGG orthologs, so not all of it need apply to this organism.

Reactions
* 1-Methylxanthine => 1-Methyluric acid. 1-Methylxanthine + H2O + Oxygen <=> 1-Methyluric acid + Hydrogen peroxide (R07942, EC 1.17.3.2). Catalysed by xanthine dehydrogenase/oxidase: BCIN_12g02310, BCIN_14g05060.
* 1,3,7-Trimethyluric acid => 3,6,8-Trimethylallantoin. 1,3,7-Trimethyluric acid + Oxygen + 2 H2O <=> 3,6,8-Trimethylallantoin + CO2 + Hydrogen peroxide (R07981, EC 1.7.3.3). Catalysed by urate oxidase: BCIN_03g06830.
* 1,7-Dimethylxanthine => 1,7-Dimethyluric acid. 1,7-Dimethylxanthine + Oxygen + H2O <=> 1,7-Dimethyluric acid + Hydrogen peroxide (R07977, EC 1.17.3.2). Catalysed by xanthine dehydrogenase/oxidase: BCIN_12g02310, BCIN_14g05060.
* Theobromine => 3,7-Dimethyluric acid. Theobromine + H2O + Oxygen <=> 3,7-Dimethyluric acid + Hydrogen peroxide (R07978, EC 1.17.3.2). Catalysed by xanthine dehydrogenase/oxidase: BCIN_12g02310, BCIN_14g05060.
* 7-Methylxanthine => 7-Methyluric acid. 7-Methylxanthine + Oxygen + H2O <=> 7-Methyluric acid + Hydrogen peroxide (R07979, EC 1.17.3.2). Catalysed by xanthine dehydrogenase/oxidase: BCIN_12g02310, BCIN_14g05060.

This pathway is Caffeine metabolism - Botrytis cinerea (gray mold).
KEGG pathway bfu00232
Class: Metabolism > Biosynthesis of other secondary metabolites
